Organism: Theobroma cacao
Source: CocoaCyc enzyme list, placed on PMN pathways by enzyme name (computationally predicted pathway/genome database)

Steps:
1. steviol + UDP-α-D-glucose => 19-O-β-glucopyranosyl-steviol + UDP + H+ (EC 2.4.1)
   enzyme: steviol 19-O-UDP glucosyltransferase, encoded by Thecc.02G308400, Thecc.01G206500, Thecc.01G206800
2. steviol + UDP-α-D-glucose => steviolmonoside + UDP + H+ (EC 2.4.1)
   no enzyme is linked to this step in the database
3. steviolmonoside + UDP-α-D-glucose => steviolbioside + UDP + H+ (EC 2.4.1)
   no enzyme is linked to this step in the database
4. steviolbioside + UDP-α-D-glucose => rebaudioside B + UDP + H+ (EC 2.4.1)
   no enzyme is linked to this step in the database
5. rebaudioside B + UDP-α-D-glucose => rebaudioside A + UDP + H+ (EC 2.4.1)
   enzyme: bebaudioside B 19-O-UDP glucosyltransferase, encoded by Thecc.02G308400, Thecc.01G206500, Thecc.01G206800
6. steviolmonoside + UDP-α-D-glucose => rubusoside + UDP + H+ (EC 2.4.1)
   enzyme: steviolmonoside 19-O-UDP glucosyltransferase, encoded by Thecc.02G308400, Thecc.01G206500, Thecc.01G206800
   follows step 2
7. 19-O-β-glucopyranosyl-steviol + UDP-α-D-glucose => rubusoside + UDP + H+ (EC 2.4.1)
   no enzyme is linked to this step in the database
   follows step 1
8. rubusoside + UDP-α-D-glucose => stevioside + UDP + H+ (EC 2.4.1)
   no enzyme is linked to this step in the database
   follows step 6
9. steviolbioside + UDP-α-D-glucose => stevioside + UDP + H+ (EC 2.4.1)
   enzyme: steviolbioside 19-O-UDP glucosyltransferase, encoded by Thecc.02G308400, Thecc.01G206500, Thecc.01G206800
   follows step 3
10. stevioside + UDP-α-D-glucose => rebaudioside A + UDP + H+ (EC 2.4.1)
   no enzyme is linked to this step in the database
   follows step 8

Genes (3): Thecc.02G308400, Thecc.01G206500, Thecc.01G206800

Pathway name: steviol glucoside biosynthesis (rebaudioside A biosynthesis)

Identifier: PWY-7071
Pathway class: Diterpenoid Biosynthesis
Evidence in the reference record: computational

Summary (from the reference record of this pathway):
Steviol glucosides are the sweet principles found in Stevia rebaundiana and are worldwide increasingly used as natural, low-calorie sweeteners that substitute for sucrose to counteract growing incidence of obesity and diabetes. Stevioside has been reported to be 300 times sweeter than sucrose [PMID 18556105]. The main steviol glucosides stevioside and rebaudioside A are also thermostable making them suitable for use in cooked foods. Because of the extensive use of steviol glucosides in human health and food these compounds have been thoroughly investigated and found to be neither genotoxic [PMID 19427890] [PMID 18556105] nor carcinogen or toxic in reproduction processes and have been approved for diabetes patients [PMID 22492420] [PMID 18555575] [PMID 14561506]. Steviol glucosides have also been reported to be effective in various in vitro anticancer tests acting as chemopreventive agents for chemical carcinogenesis [PMID 19131254] and offer therapeutic benefits through anti-inflammatory and immunomodulatory actions [PMID 19000919]. The steviol glucosides have been found to be efficient scavengers of reactive oxygen species (ROS) indicating their involvement in the antioxidant defense strategy of plants to thwart oxidative stress [PMID 21043580]. All the glucosidic derivatives of steviol (see steviol biosynthesis) shown in the steviol glucoside biosynthesis (rebaudioside A biosynthesis) have been detected in varying amounts in Stevia rebaundiana [PMID 21417451] [PMID 20102764]. Three out of four UDP glucosyltransferases involved in the steviol glucoside biosynthesis have been isolated from EST collections and shown to regio-selectively glucosylate multiple steps in the pathway [PMID 15610349] [PMID 16667943] [PMID 7646064]. The recombinant UTG85C2 glucosylated the C-13 hydroxyl group catalyzing the conversion of steviol to steviolmonoside [PMID 15610349] and was also capable to act in tandem with an endogenous Arabidopsis enzyme to glucosylate 19-O-β-glucopyranosyl-steviol forming rubusoside [PMID 16786291]. UTG74G1 acted on the C-19-hydroxyl of the C-4 carboxyl group catalyzing the formation of the corresponding glucosyl esters. UTG74G1 exhibited multiple glucosylation activities towards steviol forming 19-O-β-glucopyranosyl-steviol, steviolmonoside resulting in rubusoside synthesis and the glucosylation of steviolbioside producing stevioside [PMID 15610349]. The last characterized UTG, i.e. UTG76G1 was shown to transfer glucose to the C-2' and C-3' of the 13-O-glucose and catalyzed the glucosylation of steviolbioside forming rebaudioside B, and stevioside resulting in the production of rebaudioside A. The remaining fourth, and so far unidentified UGT is thought to be involved in the glucosylation of steviolmonoside producing steviolbioside and rubusoside glucosylation which would form stevioside [PMID 15610349]. The main route from steviol towards rebaudioside A based on the existing biochemical data has been proposed to be steviol to steviolmonoside, steviolbioside, stevioside and finally rebaudioside A. Steviobioside seems to be an common intermediate of two routes leading to rebaudioside A, one via stevioside and the other having rebaudioside B as intermediate [PMID 15610349]. Based on the correlation of transcripts and steviol glucoside accumulation the entry reaction catalyzed by UTG85C2 has been proposed to be the rate-limiting step of the pathway [PMID 21477883].
